Organism: Quercus lobata
Source: MapMan bin assignment (PLAZA 5.0)

Genes assigned to this bin (6):
LOC115966078 LOC115976276 LOC115979065 QL02p067333 QL93p0053_1022 SP1L5

MapMan bin: Cytoskeleton organisation > microtubular network > microtubule dynamics > microtubule (MT) plus-end-tracking > MT plus-end-tracking protein (SPR1)
Identifier: 20.1.5.1.3
Parent bin: Cytoskeleton organisation > microtubular network > microtubule dynamics > microtubule (MT) plus-end-tracking
